Glyoxylate and dicarboxylate metabolism in Roseomonas stagni DSM 19981
Subsystem of EMBL GEMs Roseomonas stagni DSM 19981, a genome-scale metabolic model of Roseomonas stagni DSM 19981. It holds 4 reactions and 7 genes.
The model file names no subsystems; reactions are grouped by the subsystem or pathway that their identifiers have in BiGG, VMH, KEGG or MetaCyc, so a group may be only a fragment of its pathway.

reaction | equation | compartment | EC | gene rule | PMID
GLYCTO1: Glycolate oxidase | Glycolate + O2 => Glyoxylate + Hydrogen peroxide | cytosol | 1.1.3.15 | WP_092962362.1 or (WP_092961037.1 and WP_092961040.1 and WP_092961041.1) | -
GLXO1: Glyoxylate oxidase | Glyoxylate + H2O + NAD+ => 2 H+ + NADH + Oxalate | cytosol | - | WP_092960041.1 | -
SPT_syn: Serine-glyoxilate aminotransferase | Glyoxylate + L-Serine <=> Glycine + Hydroxypyruvate | cytosol | 2.6.1.45 | WP_092962104.1 | -
GLYO1: Glycine oxidase | Glycine + H2O + O2 => Glyoxylate + Hydrogen peroxide + Ammonium | cytosol | 1.4.3.19, 1.4.3.3 | WP_092961180.1 | -

Genes: WP_092960041.1, WP_092962362.1, WP_092961037.1, WP_092961040.1, WP_092961041.1, WP_092961180.1, WP_092962104.1